# Efferocytosis - Trichophyton benhamiae
KEGG pathway abe04148
Organism: Trichophyton benhamiae (Eukaryotes > Fungi > Ascomycetes > Eurotiomycetes)
Projected from a reference pathway through KEGG orthologs, so not all of it need apply to this organism.
Class: Cellular Processes > Transport and catabolism

## Interactions and regulation (reference wiring, genes placed by orthology)
  ARB_04946 [DRS2] binds ARB_04262 [TMEM30].
  ARB_04946 [DRS2] changes state to Phosphatidylserine.
  ARB_05876 [RAB5B]/ARB_05679 [RAB5C] binds ARB_01813 [VPS3] group (ARB_01813 [VPS3], ARB_04518 [VPS8], ARB_02723 [VPS11], ARB_03358 [VPS16], ARB_04070 [VPS18], ARB_04421 [VPS33A]).
  ARB_03110 [DUSP2S] inhibits ARB_07504 [ERK].
  ARB_07504 [ERK] indirectly induces expression of ARB_01033 [ATP2A].
  ARB_00019 [PQLC2]/ARB_06779 [PQLC2]/ARB_04345 [PQLC2] changes state to L-Arginine.

## Genes
  ARB_02821: hypothetical protein [K04718; EC 2.7.1.91]
  ARB_07504: hypothetical protein [K04371; EC 2.7.11.24]
  ARB_01033: hypothetical protein [K05853; EC 7.2.2.10]
  ARB_01456: MAP kinase MpkC [K04441; EC 2.7.11.24]
  ARB_03110: hypothetical protein [K04459; EC 3.1.3.16, 3.1.3.48]
  ARB_04946: hypothetical protein [K14802; EC 7.6.2.1]
  ARB_04262: hypothetical protein [K26935]
  ARB_06621: hypothetical protein [K12366]
  ARB_07304: hypothetical protein [K04392]
  ARB_05876: hypothetical protein [K07888, K07889]
  ARB_05679: hypothetical protein [K07889]
  ARB_01813: hypothetical protein [K20177]
  ARB_04518: hypothetical protein [K20178]
  ARB_02723: hypothetical protein [K20179]
  ARB_03358: hypothetical protein [K20180]
  ARB_04070: hypothetical protein [K20181]
  ARB_04421: hypothetical protein [K20182]
  ARB_00663: hypothetical protein [K20183]
  ARB_05396: hypothetical protein [K20184]
  ARB_00019: hypothetical protein [K23678]
  ARB_06779: hypothetical protein [K23678]
  ARB_04345: PQ loop repeat protein [K23678]
  ARB_02915: hypothetical protein [K01476; EC 3.5.3.1]
  ARB_07853: hypothetical protein [K01581; EC 4.1.1.17]
  ARB_05885: ornithine decarboxylase, putative [K01581; EC 4.1.1.17]
  ARB_02990: hypothetical protein [K00411; EC 7.1.1.8]
  ARB_00738: ab-hydrolase associated lipase, putative [K01052; EC 3.1.1.13]

## Compounds on the reference map, across all species
ATP; NAD+; S-Adenosyl-L-methionine; D-Glucose; L-Arginine; L-Methionine; UTP; L-Ornithine; Putrescine; Fatty acid; (S)-Lactate; Cholesterol; Prostaglandin E2; Cholesterol ester; Phosphatidylserine; 1-Acyl-sn-glycero-3-phosphocholine; Sphingosine 1-phosphate; Lipoxin A4; 25-Hydroxycholesterol; Cholest-5-ene-3beta,26-diol; Resolvin D1

## Related pathways
  Glycolysis / Gluconeogenesis; Phagosome
